EMBL GEMs Nocardioides halotolerans DSM 19273: Amino acids and related molecules
Organism: Nocardioides halotolerans DSM 19273
7 reactions and 4 genes.
The model file names no subsystems; reactions are grouped by the subsystem or pathway that their identifiers have in BiGG, VMH, KEGG or MetaCyc, so a group may be only a fragment of its pathway.

1. Dihydroxy acid dehydratase  2 3 dihydroxy 3 methylpentanoate (DHAD3)
   (R)-2,3-Dihydroxy-3-methylpentanoate -> H2O + R 2 Oxo 3 methylpentanoate  (cytosol)

2. Isoleucine dehydrogenase (ILEDHr), EC 1.4.1.20, 1.4.1.9
   H2O + L-Isoleucine + NAD+ <-> H+ + NADH + Ammonium + R 2 Oxo 3 methylpentanoate  (cytosol)
   Genes: WP_036565534.1

3. Gamma glutamyltransferase (GGTAe2), EC 3.4.19, 3.4.19.13
   Reduced glutathione + H2O <-> Cys-Gly + L-Glutamate  (extracellular space)
   Genes: WP_084151873.1

4. Imidazolonepropionase (IZPN_1), EC 3.5.2, 3.5.2.7
   H2O + 4-Imidazolone-5-propanoate -> N-Formimidoyl-L-glutamate  (cytosol)
   Genes: WP_028651432.1

5. Formimidoylglutamase (FGLU_1), EC 3.5.3.8
   H2O + N-Formimidoyl-L-glutamate -> L-Glutamate + Formamide  (cytosol)

6. Ornithine transacetylase (ORNTAC_1), EC 2.3.1.35
   N2-Acetyl-L-ornithine + L-Glutamate <-> N-Acetyl-L-glutamate + L Ornithine  (cytosol)

7. Ornithine transaminase (ORNTA_1), EC 2.6.1.13
   2-Oxoglutarate + L Ornithine -> L-Glutamate + L-Glutamate 5-semialdehyde  (cytosol)
   Genes: WP_028651683.1

Genes: WP_084151873.1, WP_036565534.1, WP_028651432.1, WP_028651683.1